# RNA degradation - Haematospirillum jordaniae
KEGG pathway hjo03018
Organism: Haematospirillum jordaniae (Prokaryotes > Bacteria > Alphaproteobacteria > Haematospirillum)
Genes are placed on KEGG's reference pathway by orthology. The organism may not use every step.
Class: Genetic Information Processing > Folding, sorting and degradation

Genes
  AY555_03475: RNA pyrophosphohydrolase [K08311; EC 3.6.1.-]
  AY555_06230: ribonuclease E [K08300; EC 3.1.26.12]
  eno (AY555_08860): enolase [K01689; EC 4.2.1.11]
  AY555_04030: polyribonucleotide nucleotidyltransferase [K00962; EC 2.7.7.8]
  AY555_07945: hypothetical protein [K11927; EC 5.6.2.7]
  AY555_09160: RNAse R [K12573; EC 3.1.13.1]
  AY555_02430: ATP-dependent DNA helicase RecQ [K03654; EC 5.6.2.4]
  AY555_03845: transcription termination factor Rho [K03628]
  AY555_08680: MBL fold metallo-hydrolase [K12574; EC 3.1.-.-]
  dnaK (AY555_04355): molecular chaperone DnaK [K04043]
  groEL (AY555_05525): molecular chaperone GroEL [K04077; EC 5.6.1.7]
  AY555_08305: RNA chaperone Hfq [K03666]
  AY555_06695: RNA degradosome polyphosphate kinase [K00937; EC 2.7.4.1]
  AY555_05420: hypothetical protein [K00970; EC 2.7.7.19]
